Pathway: Sulfur relay system - Thalassobaculum sp. OXR-137
KEGG pathway thar04122
Organism: Thalassobaculum sp. OXR-137 (Prokaryotes > Bacteria > Alphaproteobacteria > Thalassobaculum)
Projected from a reference pathway through KEGG orthologs, so not all of it need apply to this organism.
Class: Genetic Information Processing > Folding, sorting and degradation

## Interactions and regulation (reference wiring, genes placed by orthology)
- T8K17_12670 [iscS] activates sseA/T8K17_02185 [TST].
- moaD activates moaE.

## Genes
- mnmA (T8K17_12680): tRNA 2-thiouridine(34) synthase MnmA [K00566; EC 2.8.1.13]
- T8K17_02185: sulfurtransferase [K01011; EC 2.8.1.1, 2.8.1.2]
- sseA (T8K17_17760): 3-mercaptopyruvate sulfurtransferase [K01011; EC 2.8.1.1, 2.8.1.2]
- moaE (T8K17_10995): molybdopterin synthase catalytic subunit MoaE [K03635; EC 2.8.1.12]
- moaD (T8K17_11000): sulfur-carrier protein [K03636]
- moaC (T8K17_16635): cyclic pyranopterin monophosphate synthase MoaC [K03637; EC 4.6.1.17]
- moaB (T8K17_04735): molybdenum cofactor biosynthesis protein B [K03638; EC 2.7.7.75]
- moaA (T8K17_15245): GTP 3',8-cyclase MoaA [K03639; EC 4.1.99.22]
- T8K17_12670: cysteine desulfurase family protein [K04487; EC 2.8.1.7]
